Disease: Neurodevelopmental Disorder with Growth Retardation, Dysmorphic Facies, and Corpus Callosum Abnormalities
Species: Mus musculus
Database: Rat Genome Database disease ontology annotations
Description: An autosomal recessive neurodevelopmental disorder characterized by growth retardation, dysmorphic facies, and corpus callosum abnormalities, apparent from infancy. Caused by homozygous mutation in the FRA10AC1 gene on chromosome 10q23.
Identifier: DOID:9000628
Synonyms: NEDGFC
Parent terms: is a Facies; is a Neurodevelopmental Disorders; is a Growth Disorders
Evidence codes: ISO sequence orthology

Genes annotated directly (1):
- Fra10ac1 (FRA10A associated CGG repeat 1): ISO from OMIM; ISO from ClinVar PMID:25741868
